Naumovozyma_castellii (Yeast-Species-GEMs, models): Starch and sucrose metabolism
Organism: Naumovozyma castellii
16 reactions and 28 genes.

- H2O + trehalose -> 2 D-glucose in the vacuole. alpha,alpha-trehalase (EC 3.2.1.28), encoded by G0V974_NAUCC or NCAS0E01490 [G0VFF3_NAUCC].
- (1->3)-beta-D-glucan + H2O -> D-glucose in the extracellular. exo-1,3-beta-glucan glucohydrase (EC 3.2.1.58, 3.2.1.6), encoded by G0VCU3_NAUCC or NCAS0H00760 [G0VIR0_NAUCC] or G0VEA1_NAUCC or G0VG67_NAUCC or G0V7B2_NAUCC.
- glycogen + H2O -> D-glucose in the cytoplasm. glucan 1,4-alpha-glucosidase (EC 2.4.1.25, 3.2.1.33), encoded by G0V9D2_NAUCC.
- ATP + D-glucose -> ADP + D-glucose 6-phosphate + H+ in the cytoplasm. hexokinase (D-glucose:ATP) (EC 2.7.1.1, 2.7.1.2), encoded by Naumovozyma_castellii@Seq_1985 or G0VF23_NAUCC or G0VHB9_NAUCC or G0VAV0_NAUCC or G0V558_NAUCC.
- D-glucose 6-phosphate + UDP-D-glucose -> alpha,alpha-trehalose 6-phosphate + H+ + UDP in the cytoplasm. alpha,alpha-trehalose-phosphate synthase (UDP-forming) (EC 2.4.1.15, 3.1.3.12), encoded by (G0VJT2_NAUCC and G0VA21_NAUCC and G0VB60_NAUCC) or (G0VJT0_NAUCC and G0VA21_NAUCC and G0VB60_NAUCC).
- alpha,alpha-trehalose 6-phosphate + H2O -> phosphate + trehalose in the cytoplasm. trehalose-phosphatase (EC 2.4.1.15, 3.1.3.12), encoded by (G0VJT2_NAUCC and G0VA21_NAUCC and G0VB60_NAUCC) or (G0VJT0_NAUCC and G0VA21_NAUCC and G0VB60_NAUCC).
- H2O + trehalose -> 2 D-glucose in the cytoplasm. alpha,alpha-trehalase (EC 3.2.1.28), encoded by NCAS0E01490 [G0VFF3_NAUCC].
- D-glucose 6-phosphate <-> D-fructose 6-phosphate in the cytoplasm. glucose-6-phosphate isomerase (EC 5.3.1.9), encoded by G0VBH6_NAUCC.
- D-glucose 6-phosphate <-> D-glucose 1-phosphate in the cytoplasm. phosphoglucomutase (EC 5.4.2.2), encoded by G0VGL0_NAUCC or G0V6A1_NAUCC.
- D-glucose 1-phosphate + H+ + UTP <-> diphosphate + UDP-D-glucose in the cytoplasm. UTP-glucose-1-phosphate uridylyltransferase (EC 2.7.7.9), encoded by NCAS0A12570 [G0V8L6_NAUCC].
- UDP-D-glucose [cytoplasm] -> (1->3)-beta-D-glucan [cell envelope] + H+ [cytoplasm] + UDP [cytoplasm]. 1,3-beta-glucan synthase (EC 2.4.1.34), encoded by (G0VE27_NAUCC and G0VAQ8_NAUCC) or (G0V5M4_NAUCC and G0VAQ8_NAUCC) or (G0VKL8_NAUCC and G0VAQ8_NAUCC) or G0VE27_NAUCC or G0V5M4_NAUCC or G0VKL8_NAUCC.
- glycogen + H2O -> D-glucose in the vacuole. glucan 1,4-alpha-glucosidase, vacuole (EC 3.2.1.3), encoded by G0VHH1_NAUCC.
- glycogen + phosphate -> D-glucose 1-phosphate in the cytoplasm. glycogen phosphorylase (EC 2.4.1.1), encoded by G0VH77_NAUCC.
- ATP + D-fructose -> ADP + D-fructose 6-phosphate + H+ in the cytoplasm. hexokinase (D-fructose:ATP) (EC 2.7.1.1), encoded by Naumovozyma_castellii@Seq_1985 or G0VF23_NAUCC or G0VHB9_NAUCC.
- ATP + D-mannose -> ADP + D-mannose 6-phosphate + H+ in the cytoplasm. hexokinase (D-mannose:ATP) (EC 2.7.1.1), encoded by Naumovozyma_castellii@Seq_1985 or G0VF23_NAUCC or G0VHB9_NAUCC.
- alpha-D-ribose 1-phosphate(2-) <-> ribose-5-phosphate in the cytoplasm. phosphopentomutase (EC 5.4.2.2, 5.4.2.7), encoded by G0VGL0_NAUCC or G0V6A1_NAUCC or G0VC24_NAUCC.

Genes: G0VE27_NAUCC, G0VAQ8_NAUCC, G0V5M4_NAUCC, G0VKL8_NAUCC, G0V974_NAUCC, NCAS0E01490, G0VJT2_NAUCC, G0VA21_NAUCC, G0VB60_NAUCC, G0VJT0_NAUCC, G0VCU3_NAUCC, NCAS0H00760, G0VEA1_NAUCC, G0VG67_NAUCC, G0V7B2_NAUCC, G0V9D2_NAUCC, G0VHH1_NAUCC, G0VBH6_NAUCC, G0VH77_NAUCC, Naumovozyma_castellii@Seq_1985, G0VF23_NAUCC, G0VHB9_NAUCC, G0VAV0_NAUCC, G0V558_NAUCC, G0VGL0_NAUCC, G0V6A1_NAUCC, G0VC24_NAUCC, NCAS0A12570